Organism: Micromonas commoda
Source: MapMan bin assignment (PLAZA 5.0)

Genes assigned to this bin (1):
- MCO10G316

MapMan bin: Carbohydrate metabolism > nucleotide sugar biosynthesis > UDP-L-arabinose biosynthesis > UDP-D-xylose 4-epimerase
Identifier: 3.13.7.1
Parent bin: Carbohydrate metabolism > nucleotide sugar biosynthesis > UDP-L-arabinose biosynthesis
